EMBL GEMs Enterovibrio coralii CAIM 912: Tyrosine, Tryptophan, and Phenylalanine Metabolism
Organism: Enterovibrio coralii CAIM 912
19 reactions and 19 genes.
The model file names no subsystems; reactions are grouped by the subsystem or pathway that their identifiers have in BiGG, VMH, KEGG or MetaCyc, so a group may be only a fragment of its pathway.

- D-Erythrose 4-phosphate + H2O + Phosphoenolpyruvate -> 2-Dehydro-3-deoxy-D-arabino-heptonate 7-phosphate + Phosphate in the cytosol. 3-deoxy-D-arabino-heptulosonate 7-phosphate synthetase (EC 2.5.1.54), encoded by WP_067411445.1 or WP_067412059.1 or WP_067417123.1 or WP_067419224.1.
- 2-Dehydro-3-deoxy-D-arabino-heptonate 7-phosphate -> 3-Dehydroquinate + Phosphate in the cytosol. 3-dehydroquinate synthase (EC 4.2.3.4), encoded by WP_067412302.1.
- 3-Dehydroquinate -> 3-Dehydroshikimate + H2O in the cytosol. 3-dehydroquinate dehydratase, irreversible (EC 4.2.1.10), encoded by WP_067419412.1.
- 3-Dehydroshikimate + H+ + NADPH <-> NADP+ + Shikimate in the cytosol. Shikimate dehydrogenase (EC 1.1.1.282), encoded by WP_067417745.1.
- ATP + Shikimate -> ADP + H+ + Shikimate 5-phosphate in the cytosol. Shikimate kinase (EC 2.7.1.71), encoded by WP_067412385.1.
- Phosphoenolpyruvate + Shikimate 5-phosphate <-> 5-O-(1-Carboxyvinyl)-3-phosphoshikimate + Phosphate in the cytosol. 3-phosphoshikimate 1-carboxyvinyltransferase (EC 2.5.1.19), encoded by WP_067414545.1.
- 5-O-(1-Carboxyvinyl)-3-phosphoshikimate -> Chorismate + Phosphate in the cytosol. Chorismate synthase (EC 4.2.3.5), encoded by WP_067416056.1.
- Chorismate + L-Glutamine -> Anthranilate + L-Glutamate + H+ + Pyruvate in the cytosol. Anthranilate synthase (EC 4.1.3.27), encoded by WP_067419020.1.
- Anthranilate + 5-Phospho-alpha-D-ribose 1-diphosphate -> Diphosphate + N-(5-Phospho-D-ribosyl)anthranilate in the cytosol. Anthranilate phosphoribosyltransferase (EC 2.4.2.18), encoded by WP_067419020.1.
- N-(5-Phospho-D-ribosyl)anthranilate -> 1-(2-Carboxyphenylamino)-1-deoxy-D-ribulose 5-phosphate in the cytosol. Phosphoribosylanthranilate isomerase (irreversible) (EC 5.3.1.24), encoded by WP_067417120.1.
- 1-(2-Carboxyphenylamino)-1-deoxy-D-ribulose 5-phosphate + H+ -> C'-(3-Indolyl)-glycerol 3-phosphate + CO2 + H2O in the cytosol. Indole-3-glycerol-phosphate synthase (EC 4.1.1.48), encoded by WP_067417120.1.
- C'-(3-Indolyl)-glycerol 3-phosphate + L-Serine -> Glyceraldehyde 3-phosphate + H2O + L-Tryptophan in the cytosol. Tryptophan synthase (indoleglycerol phosphate) (EC 4.2.1.20), encoded by WP_067417113.1 and WP_067417116.1.
- C'-(3-Indolyl)-glycerol 3-phosphate -> Glyceraldehyde 3-phosphate + Indole in the cytosol. Tryptophan synthase (indoleglycerol phosphate) (EC 4.2.1.20), encoded by WP_067417113.1 and WP_067417116.1.
- Indole + L-Serine -> H2O + L-Tryptophan in the cytosol. Tryptophan synthase (indole) (EC 4.2.1.20), encoded by WP_067417113.1 and WP_067417116.1.
- 2-Oxoglutarate + L-Phenylalanine <-> L-Glutamate + Phenylpyruvate in the cytosol. Phenylalanine transaminase (EC 2.6.1.9), encoded by WP_067411491.1 or WP_067417415.1 or WP_067417691.1.
- 2-Oxoglutarate + L-Tyrosine <-> 3-(4-Hydroxyphenyl)pyruvate + L-Glutamate in the cytosol. Tyrosine transaminase (EC 2.6.1.1, 2.6.1.5, 2.6.1.57), encoded by WP_067417415.1.
- Chorismate -> Prephenate in the cytosol. Chorismate mutase (EC 5.4.99.5), encoded by WP_067412061.1 or WP_067412064.1 or WP_067417123.1.
- NAD+ + Prephenate -> 3-(4-Hydroxyphenyl)pyruvate + CO2 + NADH in the cytosol. Prephenate dehydrogenase (EC 1.3.1.12), encoded by WP_067412061.1.
- H+ + Prephenate -> CO2 + H2O + Phenylpyruvate in the cytosol. Prephenate dehydratase (EC 4.2.1.91), encoded by WP_067412064.1.

Genes: WP_067419020.1, WP_067412061.1, WP_067412064.1, WP_067417123.1, WP_067416056.1, WP_067411445.1, WP_067412059.1, WP_067419224.1, WP_067412302.1, WP_067419412.1, WP_067417120.1, WP_067411491.1, WP_067417415.1, WP_067417691.1, WP_067414545.1, WP_067417745.1, WP_067412385.1, WP_067417113.1, WP_067417116.1